Organism: Amborella trichopoda
Source: MapMan bin assignment (PLAZA 5.0)

Genes assigned to this bin (1):
- ATR1098G154

MapMan bin: Vesicle trafficking > endocytic trafficking > Retromer-mediated protein recycling > Retromer complex > component VPS26
Identifier: 22.4.2.1.3
Parent bin: Vesicle trafficking > endocytic trafficking > Retromer-mediated protein recycling > Retromer complex
